Organism: Oryza sativa Japonica Group
Source: MapMan bin assignment (MapMan store resource 541)

Helicase activities (11):
- LOC4344682 (DEAD-box ATP-dependent RNA helicase 45)
- LOC4328024 (DExH-box ATP-dependent RNA helicase DExH12)
- LOC4332045 (DExH-box ATP-dependent RNA helicase DExH14)
- LOC4345304 (pre-mRNA-splicing factor ATP-dependent RNA helicase DEAH1)
- LOC4338675 (pre-mRNA-splicing factor ATP-dependent RNA helicase DEAH1)
- LOC4343339 (pre-mRNA-splicing factor ATP-dependent RNA helicase DEAH7)
- AIP2 (DEAD-box ATP-dependent RNA helicase 15-like)
- AIP1 (DEAD-box ATP-dependent RNA helicase 56-like)
- LOC4340375 (pre-mRNA-splicing factor ATP-dependent RNA helicase DEAH10)
- LOC4344716 (DEAD-box ATP-dependent RNA helicase 42-like)
- LOC_Os03g53220

Factor (1):
LOC4350305

Intron-Lariat (ILS) complex (5):
LOC_Os01g41670, LOC4352794, LOC4332645, LOC107275418, LOC4334819

MapMan bin: RNA processing > pre-RNA splicing > spliceosome assembly and disassembly
Identifier: 16.1.5
Parent bin: RNA processing > pre-RNA splicing
Child terms with annotated genes: RNA processing > pre-RNA splicing > spliceosome assembly and disassembly > RNA helicase activities (11); RNA processing > pre-RNA splicing > spliceosome assembly and disassembly > assembly factor (GEMIN2) (1); RNA processing > pre-RNA splicing > spliceosome assembly and disassembly > Intron-Lariat Spliceosome (ILS) complex (5)
